Sterol Biosynthesis in Nocardia farcinica NCTC11134
Subsystem of EMBL GEMs Nocardia farcinica NCTC11134, a genome-scale metabolic model of Nocardia farcinica NCTC11134. It holds 6 reactions and 3 genes.
The model file names no subsystems; reactions are grouped by the subsystem or pathway that their identifiers have in BiGG, VMH, KEGG or MetaCyc, so a group may be only a fragment of its pathway.

- ATP + R Mevalonate => ADP + H+ + R 5 Phosphomevalonate in the cytosol. Mevalonate kinase  atp (EC 2.7.1.36), encoded by WP_060591981.1.
- ATP + R 5 Phosphomevalonate => ADP + R 5 Diphosphomevalonate in the cytosol. Phosphomevalonate kinase (EC 2.7.4.2), encoded by WP_060591978.1.
- ATP + R 5 Diphosphomevalonate => ADP + CO2 + Isopentenyl diphosphate + Phosphate in the cytosol. Diphosphomevalonate decarboxylase (EC 4.1.1.33), encoded by WP_060591979.1.
- CTP + R Mevalonate => CDP + H+ + R 5 Phosphomevalonate in the cytosol. Mevalonate kinase  ctp (EC 2.7.1.36), encoded by WP_060591981.1.
- GTP + R Mevalonate => GDP + H+ + R 5 Phosphomevalonate in the cytosol. Mevalonate kinase  gtp (EC 2.7.1.36), encoded by WP_060591981.1.
- UTP + R Mevalonate => H+ + UDP + R 5 Phosphomevalonate in the cytosol. Mevalonate kinase  utp (EC 2.7.1.36), encoded by WP_060591981.1.

Genes: WP_060591979.1, WP_060591981.1, WP_060591978.1